A KEGG organism pathway
Organism: Arcobacter porcinus (Prokaryotes > Bacteria > Campylobacterota > Arcobacter)
Projected from a reference pathway through KEGG orthologs, so not all of it need apply to this organism.

Reaction sequence 1 (genes listed for only part of it):
1) GTP => 2,5-Diamino-6-(5-phospho-D-ribosylamino)pyrimidin-4(3H)-one. GTP + 4 H2O <=> Formate + 2,5-Diamino-6-(5-phospho-D-ribosylamino)pyrimidin-4(3H)-one + 2 Orthophosphate (R00425, EC 3.5.4.25). Catalysed by GTP cyclohydrolase II: ribA (APORC_0905); 3,4-dihydroxy 2-butanone 4-phosphate synthase / GTP cyclohydrolase II: ribAB (APORC_1044).
2) 2,5-Diamino-6-(5-phospho-D-ribosylamino)pyrimidin-4(3H)-one => 5-Amino-6-(5'-phosphoribosylamino)uracil. 2,5-Diamino-6-(5-phospho-D-ribosylamino)pyrimidin-4(3H)-one + H2O <=> 5-Amino-6-(5'-phosphoribosylamino)uracil + Ammonia (R03459, EC 3.5.4.26). Catalysed by diaminohydroxyphosphoribosylaminopyrimidine deaminase / 5-amino-6-(5-phosphoribosylamino)uracil reductase: ribD (APORC_0287).
3) 5-Amino-6-(5'-phosphoribosylamino)uracil => 5-Amino-6-(5'-phospho-D-ribitylamino)uracil. 5-Amino-6-(5'-phospho-D-ribitylamino)uracil + NADP+ <=> 5-Amino-6-(5'-phosphoribosylamino)uracil + NADPH + H+ (R03458, EC 1.1.1.193). Catalysed by diaminohydroxyphosphoribosylaminopyrimidine deaminase / 5-amino-6-(5-phosphoribosylamino)uracil reductase: ribD.
4) 5-Amino-6-(5'-phospho-D-ribitylamino)uracil => 5-Amino-6-(1-D-ribitylamino)uracil. Reaction R07280. No gene is listed for this step.
5) New starting compound: D-Ribulose 5-phosphate => L-3,4-Dihydroxybutan-2-one 4-phosphate. D-Ribulose 5-phosphate <=> L-3,4-Dihydroxybutan-2-one 4-phosphate + Formate (R07281, EC 4.1.99.12). Catalysed by 3,4-dihydroxy 2-butanone 4-phosphate synthase: ribB (APORC_1076); 3,4-dihydroxy 2-butanone 4-phosphate synthase / GTP cyclohydrolase II: ribAB.
6) 5-Amino-6-(1-D-ribitylamino)uracil + L-3,4-Dihydroxybutan-2-one 4-phosphate => 6,7-Dimethyl-8-(D-ribityl)lumazine. 5-Amino-6-(1-D-ribitylamino)uracil + L-3,4-Dihydroxybutan-2-one 4-phosphate <=> 6,7-Dimethyl-8-(D-ribityl)lumazine + 2 H2O + Orthophosphate (R04457, EC 2.5.1.78). Catalysed by 6,7-dimethyl-8-ribityllumazine synthase: ribH (APORC_1219).
7) 6,7-Dimethyl-8-(D-ribityl)lumazine => Riboflavin. 2 6,7-Dimethyl-8-(D-ribityl)lumazine <=> Riboflavin + 5-Amino-6-(1-D-ribitylamino)uracil (R00066, EC 2.5.1.9). Catalysed by riboflavin synthase: ribE (APORC_2006).
8) Riboflavin => FMN. ATP + Riboflavin <=> ADP + FMN (R00549, EC 2.7.1.26). Catalysed by riboflavin kinase / FMN adenylyltransferase: ribF (APORC_1206).
9) FMN => FAD. ATP + FMN <=> Diphosphate + FAD (R00161, EC 2.7.7.2). Catalysed by riboflavin kinase / FMN adenylyltransferase: ribF.

Further reactions:
* Dimethylallyl phosphate + Reduced FMN => Prenylated FMNH2. Dimethylallyl phosphate + Reduced FMN <=> Prenylated FMNH2 + Orthophosphate (R11225, EC 2.5.1.129). Catalysed by flavin prenyltransferase: ubiX (APORC_0586).

The pathway described above: Riboflavin metabolism - Arcobacter porcinus
KEGG pathway apoc00740
Class: Metabolism > Metabolism of cofactors and vitamins
